Clusters of the STRING functional association network
Organism: Ophiocordyceps sp. camponotisaundersi

Proton-transporting V-type ATPase, V1 domain: CP533_0898 (Uncharacterized protein); CP533_4138 (V-type proton ATPase subunit C); CP533_4932 (V-type proton ATPase subunit H); CP533_1834 (V-type proton ATPase subunit F); CP533_1195 (V-type proton ATPase subunit G); CP533_2390 (Uncharacterized protein)
Mixed, incl. Ubiquitin-conjugating enzyme E2, and ThiF family: CP533_0421 (UBIQUITIN_CONJUGAT_2 domain-containing protein); CP533_4800 (NEDD8-activating enzyme E1 regulatory subunit); CP533_2971 (Uncharacterized protein); CP533_3096 (UBIQUITIN_CONJUGAT_2 domain-containing protein); CP533_1078 (UBIQUITIN_CONJUGAT_2 domain-containing protein); CP533_4367 (TGc domain-containing protein); CP533_6672 (Uncharacterized protein); CP533_1318 (ThiF domain-containing protein); CP533_4473 (UBIQUITIN_CONJUGAT_2 domain-containing protein); CP533_1570 (UBIQUITIN_CONJUGAT_2 domain-containing protein); CP533_4442 (UBIQUITIN_CONJUGAT_2 domain-containing protein); CP533_0814 (Uncharacterized protein); CP533_6242 (Ubiquitin-like domain-containing protein); CP533_4717 (HECT domain-containing protein); CP533_3116 (BZIP domain-containing protein); CP533_5533 (AB hydrolase-1 domain-containing protein); CP533_3117 (UBIQUITIN_CONJUGAT_2 domain-containing protein); CP533_4900 (AN1-type domain-containing protein); CP533_4083 (Uncharacterized protein); CP533_4412 (GH16 domain-containing protein); CP533_2331 (UBIQUITIN_CONJUGAT_2 domain-containing protein); CP533_5970 (UBIQUITIN_CONJUGAT_2 domain-containing protein); CP533_6326 (UBIQUITIN_CONJUGAT_2 domain-containing protein); CP533_2058 (OTU domain-containing protein); CP533_3684 (RBR-type E3 ubiquitin transferase); CP533_6030 (Uncharacterized protein); CP533_5316 (ANK_REP_REGION domain-containing protein); CP533_6374 (Ubiquitin-like domain-containing protein); CP533_2864 (E2_bind domain-containing protein); CP533_4511 (RING-type domain-containing protein); CP533_5915 (UBIQUITIN_CONJUGAT_2 domain-containing protein); CP533_6741 (HTH CENPB-type domain-containing protein); CP533_4331 (Ubiquitin-activating enzyme E1-like); CP533_5289 (Uncharacterized protein); CP533_5308 (UBIQUITIN_CONJUGAT_2 domain-containing protein); CP533_2179 (Uncharacterized protein); CP533_5929 (UBIQUITIN_CONJUGAT_2 domain-containing protein)
Mixed, incl. Protein targeting to mitochondrion, and Mitochondrial calcium ion transport: CP533_0738 (PHB domain-containing protein); CP533_6969 (Tom37 domain-containing protein); CP533_4459 (Bac_surface_Ag domain-containing protein); CP533_3128 (PHB domain-containing protein); CP533_4607 (zf-Tim10_DDP domain-containing protein); CP533_0762 (FYVE-type domain-containing protein); MDM10 (Mitochondrial distribution and morphology protein 10); CP533_6695 (Uncharacterized protein); CP533_1304 (Uncharacterized protein); CP533_3584 (Mitochondrial import inner membrane translocase subunit TIM44); CP533_3022 (Prohibitin); CP533_0005 (Mitochondrial import inner membrane translocase subunit TIM50); CP533_4422 (Uncharacterized protein); CP533_5969 (Uncharacterized protein); CP533_3687 (DUF2263 domain-containing protein); CP533_5977 (Uncharacterized protein); CP533_1329 (Uncharacterized protein); CP533_1480 (Uncharacterized protein); CP533_2998 (Sulfhydryl oxidase); CP533_4780 (Rhomboid domain-containing protein); CP533_2887 (PUM-HD domain-containing protein); CP533_2878 (J domain-containing protein); CP533_3399 (Uncharacterized protein); CP533_5518 (Uncharacterized protein); CP533_3949 (Uncharacterized protein); CP533_3025 (zf-Tim10_DDP domain-containing protein); CP533_2786 (MCU domain-containing protein); CP533_6123 (Uncharacterized protein); CP533_1454 (COX assembly mitochondrial protein); CP533_4727 (Uncharacterized protein); CP533_6446 (Uncharacterized protein); CP533_6628 (AAA domain-containing protein); CP533_1984 (Sulfhydryl oxidase); CP533_2668 (RHOMBOID-like protein); CP533_4063 (Uncharacterized protein); CP533_4105 (Prohibitin); CP533_3716 (CHCH domain-containing protein); CP533_3468 (Uncharacterized protein); CP533_2873 (MICOS complex subunit MIC10); CP533_6790 (Uncharacterized protein); CP533_5099 (AAA domain-containing protein); CP533_0727 (Homeobox domain-containing protein); CP533_1282 (COX assembly mitochondrial protein); CP533_2717 (Uncharacterized protein); CP533_5137 (Uncharacterized protein); CP533_4303 (Uncharacterized protein); CP533_1622 (Uncharacterized protein); CP533_2264 (DNL-type domain-containing protein); CP533_2215 (Uncharacterized protein); CP533_4247 (GrpE protein homolog); CP533_3532 (Uncharacterized protein); CP533_5908 (MICOS complex subunit); CP533_1722 (Uncharacterized protein)
Mixed, incl. Mitochondrial protein import, and Mitochondrial calcium ion transport: CP533_0738 (PHB domain-containing protein); CP533_6969 (Tom37 domain-containing protein); CP533_4459 (Bac_surface_Ag domain-containing protein); CP533_3128 (PHB domain-containing protein); CP533_4607 (zf-Tim10_DDP domain-containing protein); CP533_0762 (FYVE-type domain-containing protein); MDM10 (Mitochondrial distribution and morphology protein 10); CP533_6695 (Uncharacterized protein); CP533_1304 (Uncharacterized protein); CP533_3584 (Mitochondrial import inner membrane translocase subunit TIM44); CP533_3022 (Prohibitin); CP533_0005 (Mitochondrial import inner membrane translocase subunit TIM50); CP533_4422 (Uncharacterized protein); CP533_5969 (Uncharacterized protein); CP533_3687 (DUF2263 domain-containing protein); CP533_5977 (Uncharacterized protein); CP533_1329 (Uncharacterized protein); CP533_1480 (Uncharacterized protein); CP533_2998 (Sulfhydryl oxidase); CP533_4780 (Rhomboid domain-containing protein); CP533_2887 (PUM-HD domain-containing protein); CP533_2878 (J domain-containing protein); CP533_3399 (Uncharacterized protein); CP533_3949 (Uncharacterized protein); CP533_3025 (zf-Tim10_DDP domain-containing protein); CP533_2786 (MCU domain-containing protein); CP533_6123 (Uncharacterized protein); CP533_1454 (COX assembly mitochondrial protein); CP533_4727 (Uncharacterized protein); CP533_6446 (Uncharacterized protein); CP533_6628 (AAA domain-containing protein); CP533_1984 (Sulfhydryl oxidase); CP533_2668 (RHOMBOID-like protein); CP533_4063 (Uncharacterized protein); CP533_4105 (Prohibitin); CP533_3716 (CHCH domain-containing protein); CP533_3468 (Uncharacterized protein); CP533_6790 (Uncharacterized protein); CP533_5099 (AAA domain-containing protein); CP533_0727 (Homeobox domain-containing protein); CP533_1282 (COX assembly mitochondrial protein); CP533_2717 (Uncharacterized protein); CP533_5137 (Uncharacterized protein); CP533_4303 (Uncharacterized protein); CP533_1622 (Uncharacterized protein); CP533_4247 (GrpE protein homolog); CP533_1722 (Uncharacterized protein)
Protein targeting to mitochondrion, and Mitochondrial calcium ion transport: CP533_0738 (PHB domain-containing protein); CP533_6969 (Tom37 domain-containing protein); CP533_4459 (Bac_surface_Ag domain-containing protein); CP533_3128 (PHB domain-containing protein); CP533_4607 (zf-Tim10_DDP domain-containing protein); CP533_0762 (FYVE-type domain-containing protein); MDM10 (Mitochondrial distribution and morphology protein 10); CP533_1304 (Uncharacterized protein); CP533_3584 (Mitochondrial import inner membrane translocase subunit TIM44); CP533_3022 (Prohibitin); CP533_0005 (Mitochondrial import inner membrane translocase subunit TIM50); CP533_4422 (Uncharacterized protein); CP533_5969 (Uncharacterized protein); CP533_3687 (DUF2263 domain-containing protein); CP533_5977 (Uncharacterized protein); CP533_1329 (Uncharacterized protein); CP533_4780 (Rhomboid domain-containing protein); CP533_2878 (J domain-containing protein); CP533_3399 (Uncharacterized protein); CP533_3949 (Uncharacterized protein); CP533_3025 (zf-Tim10_DDP domain-containing protein); CP533_2786 (MCU domain-containing protein); CP533_6123 (Uncharacterized protein); CP533_4727 (Uncharacterized protein); CP533_6446 (Uncharacterized protein); CP533_6628 (AAA domain-containing protein); CP533_2668 (RHOMBOID-like protein); CP533_4063 (Uncharacterized protein); CP533_4105 (Prohibitin); CP533_3468 (Uncharacterized protein); CP533_6790 (Uncharacterized protein); CP533_5099 (AAA domain-containing protein); CP533_0727 (Homeobox domain-containing protein); CP533_2717 (Uncharacterized protein); CP533_5137 (Uncharacterized protein); CP533_4303 (Uncharacterized protein); CP533_4247 (GrpE protein homolog); CP533_1722 (Uncharacterized protein)
Protein targeting to mitochondrion, and Translocation: CP533_6969 (Tom37 domain-containing protein); CP533_4459 (Bac_surface_Ag domain-containing protein); CP533_4607 (zf-Tim10_DDP domain-containing protein); MDM10 (Mitochondrial distribution and morphology protein 10); CP533_1304 (Uncharacterized protein); CP533_3584 (Mitochondrial import inner membrane translocase subunit TIM44); CP533_0005 (Mitochondrial import inner membrane translocase subunit TIM50); CP533_4422 (Uncharacterized protein); CP533_5969 (Uncharacterized protein); CP533_5977 (Uncharacterized protein); CP533_1329 (Uncharacterized protein); CP533_2878 (J domain-containing protein); CP533_3399 (Uncharacterized protein); CP533_3949 (Uncharacterized protein); CP533_3025 (zf-Tim10_DDP domain-containing protein); CP533_6123 (Uncharacterized protein); CP533_4727 (Uncharacterized protein); CP533_4063 (Uncharacterized protein); CP533_3468 (Uncharacterized protein); CP533_6790 (Uncharacterized protein); CP533_0727 (Homeobox domain-containing protein); CP533_2717 (Uncharacterized protein); CP533_5137 (Uncharacterized protein); CP533_4303 (Uncharacterized protein); CP533_4247 (GrpE protein homolog); CP533_1722 (Uncharacterized protein)
TIM23 mitochondrial import inner membrane translocase complex, and Protein insertion into mitochondrial inner membrane: CP533_4607 (zf-Tim10_DDP domain-containing protein); CP533_1304 (Uncharacterized protein); CP533_3584 (Mitochondrial import inner membrane translocase subunit TIM44); CP533_0005 (Mitochondrial import inner membrane translocase subunit TIM50); CP533_4422 (Uncharacterized protein); CP533_1329 (Uncharacterized protein); CP533_2878 (J domain-containing protein); CP533_3399 (Uncharacterized protein); CP533_3025 (zf-Tim10_DDP domain-containing protein); CP533_4727 (Uncharacterized protein); CP533_4063 (Uncharacterized protein); CP533_3468 (Uncharacterized protein); CP533_6790 (Uncharacterized protein); CP533_0727 (Homeobox domain-containing protein); CP533_4303 (Uncharacterized protein); CP533_4247 (GrpE protein homolog); CP533_1722 (Uncharacterized protein)
TIM23 mitochondrial import inner membrane translocase complex: CP533_1304 (Uncharacterized protein); CP533_3584 (Mitochondrial import inner membrane translocase subunit TIM44); CP533_0005 (Mitochondrial import inner membrane translocase subunit TIM50); CP533_1329 (Uncharacterized protein); CP533_2878 (J domain-containing protein); CP533_3399 (Uncharacterized protein); CP533_4727 (Uncharacterized protein); CP533_6790 (Uncharacterized protein); CP533_4247 (GrpE protein homolog); CP533_1722 (Uncharacterized protein)
TIM23 mitochondrial import inner membrane translocase complex: CP533_1304 (Uncharacterized protein); CP533_3584 (Mitochondrial import inner membrane translocase subunit TIM44); CP533_2878 (J domain-containing protein); CP533_3399 (Uncharacterized protein); CP533_4247 (GrpE protein homolog)
Mixed, incl. Ubiquitin-conjugating enzyme E2, and ThiF family: CP533_0421 (UBIQUITIN_CONJUGAT_2 domain-containing protein); CP533_4800 (NEDD8-activating enzyme E1 regulatory subunit); CP533_2971 (Uncharacterized protein); CP533_3096 (UBIQUITIN_CONJUGAT_2 domain-containing protein); CP533_1078 (UBIQUITIN_CONJUGAT_2 domain-containing protein); CP533_4367 (TGc domain-containing protein); CP533_6672 (Uncharacterized protein); CP533_1318 (ThiF domain-containing protein); CP533_4473 (UBIQUITIN_CONJUGAT_2 domain-containing protein); CP533_1570 (UBIQUITIN_CONJUGAT_2 domain-containing protein); CP533_4442 (UBIQUITIN_CONJUGAT_2 domain-containing protein); CP533_0814 (Uncharacterized protein); CP533_6242 (Ubiquitin-like domain-containing protein); CP533_4717 (HECT domain-containing protein); CP533_3116 (BZIP domain-containing protein); CP533_5533 (AB hydrolase-1 domain-containing protein); CP533_3117 (UBIQUITIN_CONJUGAT_2 domain-containing protein); CP533_4900 (AN1-type domain-containing protein); CP533_4083 (Uncharacterized protein); CP533_2331 (UBIQUITIN_CONJUGAT_2 domain-containing protein); CP533_5970 (UBIQUITIN_CONJUGAT_2 domain-containing protein); CP533_6326 (UBIQUITIN_CONJUGAT_2 domain-containing protein); CP533_3684 (RBR-type E3 ubiquitin transferase); CP533_6030 (Uncharacterized protein); CP533_5316 (ANK_REP_REGION domain-containing protein); CP533_6374 (Ubiquitin-like domain-containing protein); CP533_2864 (E2_bind domain-containing protein); CP533_5915 (UBIQUITIN_CONJUGAT_2 domain-containing protein); CP533_6741 (HTH CENPB-type domain-containing protein); CP533_4331 (Ubiquitin-activating enzyme E1-like); CP533_5308 (UBIQUITIN_CONJUGAT_2 domain-containing protein); CP533_2179 (Uncharacterized protein)
Protein insertion into mitochondrial inner membrane, and Tim10-like: CP533_4607 (zf-Tim10_DDP domain-containing protein); CP533_4422 (Uncharacterized protein); CP533_3025 (zf-Tim10_DDP domain-containing protein); CP533_4063 (Uncharacterized protein); CP533_0727 (Homeobox domain-containing protein)
Mixed, incl. Ubiquitin-conjugating enzyme E2, and NEDD8 activating enzyme activity: CP533_0421 (UBIQUITIN_CONJUGAT_2 domain-containing protein); CP533_4800 (NEDD8-activating enzyme E1 regulatory subunit); CP533_2971 (Uncharacterized protein); CP533_3096 (UBIQUITIN_CONJUGAT_2 domain-containing protein); CP533_1078 (UBIQUITIN_CONJUGAT_2 domain-containing protein); CP533_4367 (TGc domain-containing protein); CP533_6672 (Uncharacterized protein); CP533_4473 (UBIQUITIN_CONJUGAT_2 domain-containing protein); CP533_1570 (UBIQUITIN_CONJUGAT_2 domain-containing protein); CP533_4442 (UBIQUITIN_CONJUGAT_2 domain-containing protein); CP533_0814 (Uncharacterized protein); CP533_4717 (HECT domain-containing protein); CP533_3116 (BZIP domain-containing protein); CP533_5533 (AB hydrolase-1 domain-containing protein); CP533_3117 (UBIQUITIN_CONJUGAT_2 domain-containing protein); CP533_4900 (AN1-type domain-containing protein); CP533_4083 (Uncharacterized protein); CP533_2331 (UBIQUITIN_CONJUGAT_2 domain-containing protein); CP533_6326 (UBIQUITIN_CONJUGAT_2 domain-containing protein); CP533_3684 (RBR-type E3 ubiquitin transferase); CP533_6030 (Uncharacterized protein); CP533_5316 (ANK_REP_REGION domain-containing protein); CP533_6374 (Ubiquitin-like domain-containing protein); CP533_2864 (E2_bind domain-containing protein); CP533_5915 (UBIQUITIN_CONJUGAT_2 domain-containing protein); CP533_5308 (UBIQUITIN_CONJUGAT_2 domain-containing protein); CP533_2179 (Uncharacterized protein)
Pore complex, and Mitochondrion targeting sequence binding: CP533_5969 (Uncharacterized protein); CP533_5977 (Uncharacterized protein); CP533_3949 (Uncharacterized protein); CP533_2717 (Uncharacterized protein); CP533_5137 (Uncharacterized protein)
Mixed, incl. Synthesis of active ubiquitin: roles of E1 and E2 enzymes, and Modified RING finger domain: CP533_2971 (Uncharacterized protein); CP533_3096 (UBIQUITIN_CONJUGAT_2 domain-containing protein); CP533_4367 (TGc domain-containing protein); CP533_6672 (Uncharacterized protein); CP533_4473 (UBIQUITIN_CONJUGAT_2 domain-containing protein); CP533_0814 (Uncharacterized protein); CP533_4717 (HECT domain-containing protein); CP533_3116 (BZIP domain-containing protein); CP533_5533 (AB hydrolase-1 domain-containing protein); CP533_4900 (AN1-type domain-containing protein); CP533_4083 (Uncharacterized protein); CP533_6326 (UBIQUITIN_CONJUGAT_2 domain-containing protein); CP533_3684 (RBR-type E3 ubiquitin transferase); CP533_6030 (Uncharacterized protein); CP533_5316 (ANK_REP_REGION domain-containing protein); CP533_6374 (Ubiquitin-like domain-containing protein); CP533_5308 (UBIQUITIN_CONJUGAT_2 domain-containing protein); CP533_2179 (Uncharacterized protein)
Mitochondrial calcium ion transport, and Macro domain-like: CP533_0738 (PHB domain-containing protein); CP533_3128 (PHB domain-containing protein); CP533_0762 (FYVE-type domain-containing protein); CP533_3022 (Prohibitin); CP533_3687 (DUF2263 domain-containing protein); CP533_4780 (Rhomboid domain-containing protein); CP533_2786 (MCU domain-containing protein); CP533_6446 (Uncharacterized protein); CP533_6628 (AAA domain-containing protein); CP533_2668 (RHOMBOID-like protein); CP533_4105 (Prohibitin); CP533_5099 (AAA domain-containing protein)
Mitochondrial calcium ion transport: CP533_3128 (PHB domain-containing protein); CP533_3022 (Prohibitin); CP533_4780 (Rhomboid domain-containing protein); CP533_6628 (AAA domain-containing protein); CP533_4105 (Prohibitin); CP533_5099 (AAA domain-containing protein)
Mixed, incl. Synthesis of active ubiquitin: roles of E1 and E2 enzymes, and Redoxin: CP533_3096 (UBIQUITIN_CONJUGAT_2 domain-containing protein); CP533_6672 (Uncharacterized protein); CP533_4473 (UBIQUITIN_CONJUGAT_2 domain-containing protein); CP533_4717 (HECT domain-containing protein); CP533_3116 (BZIP domain-containing protein); CP533_6326 (UBIQUITIN_CONJUGAT_2 domain-containing protein); CP533_3684 (RBR-type E3 ubiquitin transferase); CP533_5316 (ANK_REP_REGION domain-containing protein); CP533_6374 (Ubiquitin-like domain-containing protein); CP533_5308 (UBIQUITIN_CONJUGAT_2 domain-containing protein); CP533_2179 (Uncharacterized protein)
Mixed, incl. Erv1 / Alr family, and CHCH domain: CP533_1480 (Uncharacterized protein); CP533_2998 (Sulfhydryl oxidase); CP533_1454 (COX assembly mitochondrial protein); CP533_1984 (Sulfhydryl oxidase); CP533_3716 (CHCH domain-containing protein); CP533_1622 (Uncharacterized protein)
Mixed, incl. Redoxin, and Proteasome regulatory particle binding: CP533_3096 (UBIQUITIN_CONJUGAT_2 domain-containing protein); CP533_4717 (HECT domain-containing protein); CP533_3684 (RBR-type E3 ubiquitin transferase); CP533_6374 (Ubiquitin-like domain-containing protein); CP533_5308 (UBIQUITIN_CONJUGAT_2 domain-containing protein)
Mixed, incl. TP53 Regulates Transcription of Genes Involved in Cytochrome C Release, and CDP-diacylglycerol metabolic process: CP533_3029 (PRELI/MSF1 domain-containing protein); CP533_4601 (Uncharacterized protein); CP533_6079 (Uncharacterized protein); CP533_1428 (Uncharacterized protein); CP533_3154 (Uncharacterized protein); CP533_4707 (Lactamase_B domain-containing protein); CP533_6173 (PRELI/MSF1 domain-containing protein); CP533_1649 (Uncharacterized protein)
LETM1-like, ribosome-binding domain, and BCS1, N-terminal: CP533_5659 (Letm1 RBD domain-containing protein); CP533_0736 (CRAL-TRIO domain-containing protein); CP533_6837 (Magnesium transporter); CP533_1253 (Letm1 RBD domain-containing protein); CP533_1707 (Uncharacterized protein)
Ubiquinone metabolic process, and ABC1 atypical kinase-like domain: CP533_6920 (ABC1 domain-containing protein); CP533_6674 (Uncharacterized protein); COQ3 (Ubiquinone biosynthesis O-methyltransferase, mitochondrial); CP533_1042 (Uncharacterized protein); CP533_2519 (Beta-lactamase domain-containing protein); CP533_3296 (Polyketide_cyc domain-containing protein); COQ5 (2-methoxy-6-polyprenyl-1,4-benzoquinol methylase, mitochondrial); CP533_2003 (Ubiquinone biosynthesis protein); CP533_0359 (Flavodoxin-like domain-containing protein); CP533_0559 (Methyltransf_11 domain-containing protein); COQ6 (Ubiquinone biosynthesis monooxygenase COQ6, mitochondrial); CP533_1641 (ABC1 domain-containing protein); CP533_1250 (Beta-lactamase domain-containing protein); CP533_1116 (ABC1 domain-containing protein); COQ4 (Ubiquinone biosynthesis protein COQ4, mitochondrial)
Ubiquinone biosynthesis, and ABC1 atypical kinase-like domain: CP533_6920 (ABC1 domain-containing protein); CP533_6674 (Uncharacterized protein); COQ3 (Ubiquinone biosynthesis O-methyltransferase, mitochondrial); CP533_1042 (Uncharacterized protein); CP533_3296 (Polyketide_cyc domain-containing protein); COQ5 (2-methoxy-6-polyprenyl-1,4-benzoquinol methylase, mitochondrial); CP533_2003 (Ubiquinone biosynthesis protein); COQ6 (Ubiquinone biosynthesis monooxygenase COQ6, mitochondrial); CP533_1116 (ABC1 domain-containing protein); COQ4 (Ubiquinone biosynthesis protein COQ4, mitochondrial)
Ubiquinone biosynthesis: CP533_6674 (Uncharacterized protein); COQ3 (Ubiquinone biosynthesis O-methyltransferase, mitochondrial); COQ5 (2-methoxy-6-polyprenyl-1,4-benzoquinol methylase, mitochondrial); CP533_2003 (Ubiquinone biosynthesis protein); COQ6 (Ubiquinone biosynthesis monooxygenase COQ6, mitochondrial)
Tricarboxylic acid cycle, and ICL/PEPM domain: CP533_3920 (MACPF domain-containing protein); CP533_4031 (Aconitate hydratase, mitochondrial); CP533_5657 (Uncharacterized protein); CP533_2578 (Homoaconitase, mitochondrial); CP533_3078 (Succinate--CoA ligase [ADP-forming] subunit alpha, mitochondrial); CP533_4429 (Iso_dh domain-containing protein); CP533_1541 (Uncharacterized protein); CP533_2585 (Isocitrate dehydrogenase [NAD] subunit, mitochondrial); CP533_1289 (Uncharacterized protein); CP533_5757 (Succinate--CoA ligase [ADP-forming] subunit beta, mitochondrial); CP533_4187 (Uncharacterized protein); CP533_2961 (Succinate dehydrogenase [ubiquinone] cytochrome b small subunit); CP533_1464 (Pyruvate carboxylase); CP533_2033 (Uncharacterized protein); CP533_2837 (Uncharacterized protein); CP533_0943 (Uncharacterized protein); CP533_0248 (Citrate synthase); CP533_2626 (Uncharacterized protein); CP533_4364 (Cytochrome b5 heme-binding domain-containing protein); CP533_3871 (Succinate-semialdehyde dehydrogenase); CP533_4485 (DUF1752 domain-containing protein); CP533_5019 (Aldedh domain-containing protein); CP533_4292 (CoA_binding domain-containing protein); CP533_2056 (Citrate synthase); CP533_3714 (Pyruvate carboxyltransferase domain-containing protein); CP533_3814 (3-isopropylmalate dehydrogenase); CP533_3695 (Malate synthase); CP533_0548 (Isocitrate dehydrogenase [NADP]); CP533_1820 (3-isopropylmalate dehydratase); CP533_3493 (Uncharacterized protein); CP533_1127 (CoA_binding domain-containing protein); CP533_4901 (Nuclear pore complex protein Nup85); CP533_3544 (Malate dehydrogenase); CP533_4311 (Uncharacterized protein); CP533_1148 (Uncharacterized protein); CP533_1822 (Isocitrate dehydrogenase [NAD] subunit, mitochondrial); CP533_1661 (Succinate dehydrogenase [ubiquinone] iron-sulfur subunit, mitochondria); CP533_5795 (Succinate dehydrogenase [ubiquinone] flavoprotein subunit, mitochondri)
Tricarboxylic acid cycle, and Leucine biosynthetic process: CP533_4031 (Aconitate hydratase, mitochondrial); CP533_5657 (Uncharacterized protein); CP533_2578 (Homoaconitase, mitochondrial); CP533_3078 (Succinate--CoA ligase [ADP-forming] subunit alpha, mitochondrial); CP533_4429 (Iso_dh domain-containing protein); CP533_1541 (Uncharacterized protein); CP533_2585 (Isocitrate dehydrogenase [NAD] subunit, mitochondrial); CP533_1289 (Uncharacterized protein); CP533_5757 (Succinate--CoA ligase [ADP-forming] subunit beta, mitochondrial); CP533_2961 (Succinate dehydrogenase [ubiquinone] cytochrome b small subunit); CP533_1464 (Pyruvate carboxylase); CP533_2837 (Uncharacterized protein); CP533_0943 (Uncharacterized protein); CP533_0248 (Citrate synthase); CP533_2626 (Uncharacterized protein); CP533_4364 (Cytochrome b5 heme-binding domain-containing protein); CP533_3871 (Succinate-semialdehyde dehydrogenase); CP533_4485 (DUF1752 domain-containing protein); CP533_5019 (Aldedh domain-containing protein); CP533_4292 (CoA_binding domain-containing protein); CP533_2056 (Citrate synthase); CP533_3714 (Pyruvate carboxyltransferase domain-containing protein); CP533_3814 (3-isopropylmalate dehydrogenase); CP533_0548 (Isocitrate dehydrogenase [NADP]); CP533_1820 (3-isopropylmalate dehydratase); CP533_1127 (CoA_binding domain-containing protein); CP533_4901 (Nuclear pore complex protein Nup85); CP533_3544 (Malate dehydrogenase); CP533_4311 (Uncharacterized protein); CP533_1148 (Uncharacterized protein); CP533_1822 (Isocitrate dehydrogenase [NAD] subunit, mitochondrial); CP533_1661 (Succinate dehydrogenase [ubiquinone] iron-sulfur subunit, mitochondria); CP533_5795 (Succinate dehydrogenase [ubiquinone] flavoprotein subunit, mitochondri)
